MapMan bin: RNA processing > organelle machinery > RNA homeostasis > mitochondrial mRNA stabilisation > transcript stability factor (MTSF1)
Species: Manihot esculenta
Database: MapMan bin assignment (MapMan store resource 540)
Identifier: 16.6.3.2.1
Parent bin: RNA processing > organelle machinery > RNA homeostasis > mitochondrial mRNA stabilisation

Genes assigned to this bin (1):
- LOC110600027 (pentatricopeptide repeat-containing protein At1g06710, mitochondrial)
